# Protein processing in endoplasmic reticulum - Lachnospiraceae bacterium KM106-2
KEGG pathway lbx04141
Organism: Lachnospiraceae bacterium KM106-2 (Prokaryotes > Bacteria > Clostridia > unclassified Lachnospiraceae)
Projected from a reference pathway through KEGG orthologs, so not all of it need apply to this organism.
Class: Genetic Information Processing > Folding, sorting and degradation

Genes
  lbkm_0196: molecular chaperone HtpG [K04079]
